Cytosolic glycolysis

Organism: Setaria italica
Source: Plant Reactome R-SIT-1119570; GO: glycolytic process (GO:0006096)

Inferred computationally, by protein orthology, from the curated rice pathway; names of forms and residue numbers follow that pathway's proteins.

Parent pathway: Carbohydrate metabolism

Steps, following the curated links (steps without a link are placed after those that make their inputs):

1. Fructose 1,6-bisphosphate <=> dihydroxyacetone phosphate + glyceraldehyde 3-phosphate [cytosol]
Inputs: F1,6PP
Outputs: DHAP + GA3P
Takes place in: cytosol
Catalyst: fructose-bisphosphate aldolase, fructose-bisphosphate aldolase activity (EC 4.1.2.13)
Where:
  F1,6PP = beta-D-fructofuranose 1,6-bisphosphate(4-)
  DHAP = glycerone phosphate(2-)
  GA3P = D-glyceraldehyde 3-phosphate(2-)
  fructose-bisphosphate aldolase = any of Homologues of fructose-bisphospate aldolase (LOC_OS05G33380.1)
  Homologues of fructose-bisphospate aldolase (LOC_OS05G33380.1) = any of LOC101756517, LOC101754112
Followed by: step 2
Leads on, in another pathway, to: Fructose-bisphosphatase (in Calvin cycle); D-glyceraldehyde 3-phosphate <=> dihydroxyacetone phosphate (in Calvin cycle)

2. D-glyceraldehyde 3-phosphate + NAD+ + orthophosphate <=> 1,3-bisphospho-D-glycerate + NADH + H+ [cytosol]
Inputs: GA3P + NAD+ + Pi
Outputs: 1,3BPG + NADH + H+
Takes place in: cytosol
Catalyst: LOC101768835, glyceraldehyde-3-phosphate dehydrogenase (NAD+) (phosphorylating) activity (EC 1.2.1.12)
Where:
  1,3BPG = 3-phosphonato-D-glyceroyl phosphate(4-)
Followed by: step 3
Leads on, in another pathway, to: 1,3-bisphospho-D-glycerate + ADP <=> 3-phosphoglycerate + ATP (in Calvin cycle); Fructose 1,6-bisphosphate <=> dihydroxyacetone phosphate + glyceraldehyde 3-phosphate (in Calvin cycle)

3. 1,3-bisphospho-D-glycerate + ADP <=> 3-phosphoglycerate + ATP [cytosol]
Inputs: 1,3BPG + ADP
Outputs: 3PG + ATP
Takes place in: cytosol
Catalyst: phosphoglycerate kinase, phosphoglycerate kinase activity (EC 2.7.2.3)
Where:
  3PG = 3-phosphonato-D-glycerate(3-)
  phosphoglycerate kinase = any of LOC101759360, LOC101775268
Leads on, in another pathway, to: Glyceraldehyde-3-phosphate dehydrogenase (NAD(P)) (phosphorylating) (in Calvin cycle)

4. alpha-D-glucose 6-phosphate <=> fructose-6-phosphate [cytosol]
Inputs: G6P
Outputs: Fru(6)P
Takes place in: cytosol
Catalyst: glucose 6-phosphate isomerases, glucose-6-phosphate isomerase activity (EC 5.3.1.9)
Where:
  G6P = alpha-D-glucose 6-phosphate(2-)
  Fru(6)P = beta-D-fructofuranose 6-phosphate(2-)
  glucose 6-phosphate isomerases = any of LOC101754303, LOC101781146
Follows, from another pathway: Phosphoglucomutase (in Starch biosynthesis)

Genes (7): LOC101754112, LOC101754303, LOC101756517, LOC101759360, LOC101768835, LOC101775268, LOC101781146